L-phenylalanine biosynthesis in Mycetocola reblochoni REB411

Class: Amino-acid biosynthesis. Proteins placed by automatic annotation (unreviewed entries).

Sub-pathway: phenylpyruvate from prephenate
Step 1 of 1: prephenate dehydratase (EC 4.2.1.51). Genes: FM119_03705 (A0A1R4IV80)
  prephenate + H(+) = 3-phenylpyruvate + CO2 + H2O [RHEA:21648]
